Dimethylallyl diphosphate biosynthesis in Geofilum rubicundum JCM 15548

Class: Isoprenoid biosynthesis. Proteins placed by automatic annotation (unreviewed entries).

Sub-pathway: dimethylallyl diphosphate from (2E)-4-hydroxy-3-methylbutenyl diphosphate
Step 1 of 1: 4-hydroxy-3-methylbut-2-enyl diphosphate reductase (EC 1.17.7.4). Genes: ispH (JCM15548_11146, A0A0E9LUM8)
  isopentenyl diphosphate + 2 oxidized [2Fe-2S]-[ferredoxin] + H2O = (2E)-4-hydroxy-3-methylbut-2-enyl diphosphate + 2 reduced [2Fe-2S]-[ferredoxin] + 2 H(+) [RHEA:24488]
  dimethylallyl diphosphate + 2 oxidized [2Fe-2S]-[ferredoxin] + H2O = (2E)-4-hydroxy-3-methylbut-2-enyl diphosphate + 2 reduced [2Fe-2S]-[ferredoxin] + 2 H(+) [RHEA:24825]
